Sulfate activation for sulfonation

Organism: Selaginella moellendorffii
Source: Plant Reactome R-SMO-1119529; GO: 3'-phosphoadenosine 5'-phosphosulfate biosynthetic process (GO:0050428)

Inferred computationally, by protein orthology, from the curated rice pathway; names of forms and residue numbers follow that pathway's proteins.

Parent pathway: Inorganic nutrients metabolism

Steps:

(1) sulfate+ATP->diphosphate+adenosine 5'-phosphosulfate
ATP + SO4(2-) => APS + diphosphate
Compartment: plastid stroma
Catalysed by: Homologues of sulfate adenylyltransferase (LOC_OS03G53230.1), sulfate adenylyltransferase (ATP) activity (EC 2.7.7.4)
Where:
  SO4(2-) = sulfate
  APS = 5'-adenylyl sulfate(2-)
  Homologues of sulfate adenylyltransferase (LOC_OS03G53230.1) = any of LOC9645602, LOC9633974

Participating genes (2): LOC9633974, LOC9645602